MapMan bin: RNA processing > organelle machinery > pre-mRNA splicing > plastidial RNA splicing > group-II intron splicing > ribonuclease (RNC1)
Species: Daucus carota
Database: MapMan bin assignment (PLAZA 5.0)
Identifier: 16.11.4.1.1.2
Parent bin: RNA processing > organelle machinery > pre-mRNA splicing > plastidial RNA splicing > group-II intron splicing

Genes assigned to this bin (2):
- DCAR_010834
- DCAR_021470
